A KEGG organism pathway
Organism: Sulfurospirillum deleyianum (Prokaryotes > Bacteria > Campylobacterota > Sulfurospirillum)
Derived from the reference map by orthology, which does not show that the pathway is active here.

## Interactions and regulation (reference wiring, genes placed by orthology)
- Key: -> activation, -| inhibition, => induced expression, =| repressed expression, --- binding, -+- dissociation, ..> indirect effect, -/- lost interaction, ... state change.
- Sdel_1166 [acrA]/Sdel_1886 [acrA]/Sdel_0978 [acrA] --- Sdel_1885 [acrB]/Sdel_1165 [acrB]
- the complex of Sdel_1166 [acrA]/Sdel_1886 [acrA]/Sdel_0978 [acrA] + Sdel_1885 [acrB]/Sdel_1165 [acrB] --- Sdel_0977 [tolC] group (Sdel_0977 [tolC], Sdel_0617 [tolC], Sdel_0985 [tolC], Sdel_1727 [tolC])
- Sdel_0185 [lpxA] -> KDO2-lipid A

## Genes
- Sdel_2037: sulfatase [K03760; EC 2.7.8.43]
- Sdel_0650: N-acetylmuramoyl-L-alanine amidase [K01448; EC 3.5.1.28]
- Sdel_1383: protease Do [K04771; EC 3.4.21.107]
- Sdel_1166: efflux transporter, RND family, MFP subunit [K03585]
- Sdel_1886: efflux transporter, RND family, MFP subunit [K03585]
- Sdel_0978: conserved hypothetical protein [K03585]
- Sdel_1885: transporter, hydrophobe/amphiphile efflux-1 (HAE1) family [K18138]
- Sdel_1165: transporter, hydrophobe/amphiphile efflux-1 (HAE1) family [K18138]
- Sdel_0977: outer membrane efflux protein [K12340]
- Sdel_0617: outer membrane efflux protein [K12340]
- Sdel_0985: outer membrane efflux protein [K12340]
- Sdel_1727: type I secretion outer membrane protein, TolC family [K12340]
- Sdel_0185: acyl-(acyl-carrier-protein)--UDP-N-acetylglucosa mineO-acyltransferase [K00677; EC 2.3.1.129]

Name of this pathway: Cationic antimicrobial peptide (CAMP) resistance - Sulfurospirillum deleyianum
KEGG pathway sdl01503
Class: Human Diseases > Drug resistance: antimicrobial

Cationic antimicrobial peptides (CAMPs) play an important role in host defense against microbial infection and are key components of the innate immune response. These are found among all classes of life ranging from prokaryotes to humans. In addition to the natural peptides, thousands of synthetic variants have been produced. CAMPs weaken the integrity of the bacterial inner and outer membranes and subsequently kill bacterial cells. On the other hand, bacteria have developed a number of mechanisms against CAMPs. These resistance mechanisms include decreased affinity to CAMPs by substitution of anionic cell surface constituents with cationic molecules; biosynthesis and crosslinking of cell envelope components; external trapping mechanisms that bind or neutralize the CAMPs by direct secretion of proteins, or the release of CAMPs binding molecules from the host cell surface; membrane efflux pumps; and production of peptidases.
